A KEGG organism pathway
Organism: Nicoliella spurrieriana (Prokaryotes > Bacteria > Bacilli > Nicoliella)
Derived from the reference map by orthology, which does not show that the pathway is active here.

## Reaction sequence 1
(1) L-Aspartate => 4-Phospho-L-aspartate. ATP + L-Aspartate <=> ADP + 4-Phospho-L-aspartate (R00480, EC 2.7.2.4). Catalysed by aspartate kinase: MOO44_04850, MOO44_00780.
(2) 4-Phospho-L-aspartate => L-Aspartate 4-semialdehyde. L-Aspartate 4-semialdehyde + Orthophosphate + NADP+ <=> 4-Phospho-L-aspartate + NADPH + H+ (R02291, EC 1.2.1.11). Catalysed by aspartate-semialdehyde dehydrogenase: MOO44_04885.
(3) L-Aspartate 4-semialdehyde => (2S,4S)-4-Hydroxy-2,3,4,5-tetrahydrodipicolinate. L-Aspartate 4-semialdehyde + Pyruvate <=> (2S,4S)-4-Hydroxy-2,3,4,5-tetrahydrodipicolinate + H2O (R10147, EC 4.3.3.7). Catalysed by 4-hydroxy-tetrahydrodipicolinate synthase: dapA (MOO44_04870).
(4) (2S,4S)-4-Hydroxy-2,3,4,5-tetrahydrodipicolinate => 2,3,4,5-Tetrahydrodipicolinate. 2,3,4,5-Tetrahydrodipicolinate + NAD+ + H2O <=> (2S,4S)-4-Hydroxy-2,3,4,5-tetrahydrodipicolinate + NADH + H+ (R04198, EC 1.17.1.8). Catalysed by 4-hydroxy-tetrahydrodipicolinate reductase: dapB (MOO44_04875). Alternatively: 2,3,4,5-Tetrahydrodipicolinate + NADP+ + H2O <=> (2S,4S)-4-Hydroxy-2,3,4,5-tetrahydrodipicolinate + NADPH + H+ (R04199, EC 1.17.1.8). Catalysed by 4-hydroxy-tetrahydrodipicolinate reductase: dapB.
(5) 2,3,4,5-Tetrahydrodipicolinate => N-Succinyl-2-L-amino-6-oxoheptanedioate. Succinyl-CoA + 2,3,4,5-Tetrahydrodipicolinate + H2O <=> CoA + N-Succinyl-2-L-amino-6-oxoheptanedioate (R04365, EC 2.3.1.117). Catalysed by 2,3,4,5-tetrahydropyridine-2,6-dicarboxylate N-succinyltransferase: dapD (MOO44_04860).
(6) N-Succinyl-2-L-amino-6-oxoheptanedioate <=> N-Succinyl-LL-2,6-diaminoheptanedioate. N-Succinyl-LL-2,6-diaminoheptanedioate + 2-Oxoglutarate <=> N-Succinyl-2-L-amino-6-oxoheptanedioate + L-Glutamate (R04475, EC 2.6.1.17). Catalysed by acetylornithine/N-succinyldiaminopimelate aminotransferase: MOO44_03815.
(7) N-Succinyl-LL-2,6-diaminoheptanedioate => LL-2,6-Diaminoheptanedioate. N-Succinyl-LL-2,6-diaminoheptanedioate + H2O <=> Succinate + LL-2,6-Diaminoheptanedioate (R02734, EC 3.5.1.18). Catalysed by succinyl-diaminopimelate desuccinylase: MOO44_00125.
(8) LL-2,6-Diaminoheptanedioate <=> meso-2,6-Diaminoheptanedioate (R02735, EC 5.1.1.7). Catalysed by diaminopimelate epimerase: dapF (MOO44_04845).
(9) meso-2,6-Diaminoheptanedioate => L-Lysine. meso-2,6-Diaminoheptanedioate <=> L-Lysine + CO2 (R00451, EC 4.1.1.20). Catalysed by diaminopimelate decarboxylase: lysA (MOO44_04855).

## Reaction sequence 2 (genes listed for only part of it)
(1) L-Aspartate => 4-Phospho-L-aspartate. Reaction R00480 (MOO44_04850, MOO44_00780), as in step 1 of reaction sequence 1.
(2) 4-Phospho-L-aspartate => L-Aspartate 4-semialdehyde. Reaction R02291 (MOO44_04885), as in step 2 of reaction sequence 1.
(3) L-Aspartate 4-semialdehyde => (2S,4S)-4-Hydroxy-2,3,4,5-tetrahydrodipicolinate. Reaction R10147 (dapA), as in step 3 of reaction sequence 1.
(4) (2S,4S)-4-Hydroxy-2,3,4,5-tetrahydrodipicolinate => 2,3,4,5-Tetrahydrodipicolinate. Reaction R04198 (dapB), as in step 4 of reaction sequence 1. Alternatively: Reaction R04199 (dapB), as in step 4 of reaction sequence 1.
(5) 2,3,4,5-Tetrahydrodipicolinate => N-Acetyl-L-2-amino-6-oxopimelate. Reaction R04364. No gene is listed for this step.
(6) N-Acetyl-L-2-amino-6-oxopimelate => N6-Acetyl-LL-2,6-diaminoheptanedioate. N6-Acetyl-LL-2,6-diaminoheptanedioate + 2-Oxoglutarate <=> N-Acetyl-L-2-amino-6-oxopimelate + L-Glutamate (R04467, EC 2.6.1.-). Catalysed by aminotransferase: MOO44_04880, MOO44_00260, MOO44_00340, MOO44_01390.
(7) N6-Acetyl-LL-2,6-diaminoheptanedioate <=> LL-2,6-Diaminoheptanedioate. N6-Acetyl-LL-2,6-diaminoheptanedioate + H2O <=> Acetate + LL-2,6-Diaminoheptanedioate (R02733, EC 3.5.1.47). Catalysed by N-acetyldiaminopimelate deacetylase: MOO44_04865.
(8) LL-2,6-Diaminoheptanedioate <=> meso-2,6-Diaminoheptanedioate. Reaction R02735 (dapF), as in step 8 of reaction sequence 1.
(9) meso-2,6-Diaminoheptanedioate => L-Lysine. Reaction R00451 (lysA), as in step 9 of reaction sequence 1.

## Further reactions
2-Oxoadipate <=> L-2-Aminoadipate. L-2-Aminoadipate + 2-Oxoglutarate <=> 2-Oxoadipate + L-Glutamate (R01939, EC 2.6.1.39). Catalysed by 2-aminoadipate transaminase: MOO44_04410, MOO44_00505.
meso-2,6-Diaminoheptanedioate => UDP-N-acetylmuramoyl-L-alanyl-gamma-D-glutamyl-meso-2,6-diaminopimelate. ATP + UDP-N-acetylmuramoyl-L-alanyl-D-glutamate + meso-2,6-Diaminoheptanedioate <=> ADP + Orthophosphate + UDP-N-acetylmuramoyl-L-alanyl-gamma-D-glutamyl-meso-2,6-diaminopimelate (R02788, EC 6.3.2.13). Catalysed by UDP-N-acetylmuramoyl-L-alanyl-D-glutamate--2,6-diaminopimelate ligase: MOO44_07570.
UDP-N-acetylmuramoyl-L-alanyl-gamma-D-glutamyl-meso-2,6-diaminopimelate => UDP-N-acetylmuramoyl-L-alanyl-D-glutamyl-6-carboxy-L-lysyl-D-alanyl-D-alanine. ATP + UDP-N-acetylmuramoyl-L-alanyl-gamma-D-glutamyl-meso-2,6-diaminopimelate + D-Alanyl-D-alanine <=> ADP + Orthophosphate + UDP-N-acetylmuramoyl-L-alanyl-D-glutamyl-6-carboxy-L-lysyl-D-alanyl-D-alanine (R04617, EC 6.3.2.10). Catalysed by UDP-N-acetylmuramoyl-tripeptide--D-alanyl-D-alanine ligase: MOO44_02500.
L-Homoserine <=> L-Aspartate 4-semialdehyde. L-Homoserine + NAD+ <=> L-Aspartate 4-semialdehyde + NADH + H+ (R01773, EC 1.1.1.3). Catalysed by homoserine dehydrogenase: MOO44_00775.
L-Homoserine <=> L-Aspartate 4-semialdehyde. L-Homoserine + NADP+ <=> L-Aspartate 4-semialdehyde + NADPH + H+ (R01775, EC 1.1.1.3). Catalysed by homoserine dehydrogenase: MOO44_00775.

Name of this pathway: Lysine biosynthesis - Nicoliella spurrieriana
KEGG pathway lbe00300
Class: Metabolism > Amino acid metabolism

## Modules complete in this genome
Lysine biosynthesis, succinyl-DAP pathway, aspartate => lysine (M00016)
